Organism: Beta vulgaris subsp. vulgaris. Proteins placed by automatic annotation (unreviewed entries).

Member: aldose 1-epimerase (EC 5.1.3.3). Genes: BVRB_2g047220 (A0A0J8E7U4)
  alpha-D-glucose = beta-D-glucose [RHEA:10264]
Member: hexokinase (EC 2.7.1.1). Genes: BVRB_9g224680 (A0A0J8E049)
  a D-hexose + ATP = a D-hexose 6-phosphate + ADP + H(+) [RHEA:22740]
  D-fructose + ATP = D-fructose 6-phosphate + ADP + H(+) [RHEA:16125]
Other members. Genes: BVRB_9g224670 (A0A0J8B5G1), BVRB_5g124820 (A0A0J8BCI6)

Pathway: hexose metabolism (carbohydrate metabolism) in Beta vulgaris subsp. vulgaris.
